EPHB3
Organism: Macaca mulatta

Ligands in cell-cell communication lists:
1. EFNA3: listed by ConnectomeDB2025; inferred from the human pair; PMID 22568954
2. EFNB1: listed by ConnectomeDB2025; inferred from the human pair; PMID 22568954
3. EFNB2: listed by ConnectomeDB2025; inferred from the human pair; PMID 22568954
4. EFNB3: listed by ConnectomeDB2025; inferred from the human pair; PMID 22568954, 9484836